MapMan bin: Cell wall organisation > lignin > monolignol conjugation and polymerization
Species: Tripterygium wilfordii
Database: MapMan bin assignment (PLAZA 5.0)
Identifier: 21.6.2
Parent bin: Cell wall organisation > lignin
Child terms with annotated genes: Cell wall organisation > lignin > monolignol conjugation and polymerization > p-coumaroyl-CoA:monolignol transferase (PMT) (1); Cell wall organisation > lignin > monolignol conjugation and polymerization > lignin laccase (12); Cell wall organisation > lignin > monolignol conjugation and polymerization > lignin peroxidase (3)

Cell wall organisation > lignin > monolignol conjugation and polymerization > p-coumaroyl-CoA:monolignol transferase (PMT) (1):
TWI59G0545

Cell wall organisation > lignin > monolignol conjugation and polymerization > lignin laccase (12):
TWI31G0379 TWI31G1319 TWI53G0614 TWI73G0906 TWI74G0735 TWI74G1662 TWI75G0752 TWI77G0037 TWI77G0489 TWI77G0637 TWI79G1081 TWI79G1642

Cell wall organisation > lignin > monolignol conjugation and polymerization > lignin peroxidase (3):
TWI09G1207, TWI36G1283, TWI53G1270
